Organism: Apibacter mensalis. Proteins placed by automatic annotation (unreviewed entries).

Sub-pathway: D-glyceraldehyde 3-phosphate and glycerone phosphate from D-glucose
Step 2 of 4: glucose-6-phosphate isomerase (EC 5.3.1.9). Genes: pgi (Ga0061079_102228, A0A0X3ANE8)
  alpha-D-glucose 6-phosphate = beta-D-fructose 6-phosphate [RHEA:11816]
Step 3 of 4: 6-phosphofructokinase (EC 2.7.1.11). Genes: pfkA (Ga0061079_1087, A0A0X3ARI9)
  beta-D-fructose 6-phosphate + ATP = beta-D-fructose 1,6-bisphosphate + ADP + H(+) [RHEA:16109]
Step 4 of 4: fructose-bisphosphate aldolase (EC 4.1.2.13). Genes: Ga0061079_103141 (A0A0X3AN75)
  beta-D-fructose 1,6-bisphosphate = D-glyceraldehyde 3-phosphate + dihydroxyacetone phosphate [RHEA:14729]

Sub-pathway: D-glyceraldehyde 3-phosphate from glycerone phosphate
Step 1 of 1: triose-phosphate isomerase (EC 5.3.1.1). Genes: tpiA (Ga0061079_11034, A0A0X3AQQ5)
  D-glyceraldehyde 3-phosphate = dihydroxyacetone phosphate [RHEA:18585]

Sub-pathway: pyruvate from D-glyceraldehyde 3-phosphate
Step 2 of 5: phosphoglycerate kinase (EC 2.7.2.3). Genes: pgk (Ga0061079_106120, A0A0X3AQM3)
  (2R)-3-phosphoglycerate + ATP = (2R)-3-phospho-glyceroyl phosphate + ADP [RHEA:14801]
Step 3 of 5: phosphoglycerate mutase (2,3-diphosphoglycerate-dependent) (EC 5.4.2.11); phosphoglycerate mutase (2,3-diphosphoglycerate-independent) (EC 5.4.2.12). Genes: gpmA (Ga0061079_101231, A0A0X3AMR0), gpmI (Ga0061079_10852, A0A0X3AQA1)
  (2R)-2-phosphoglycerate = (2R)-3-phosphoglycerate [RHEA:15901]
Step 4 of 5: phosphopyruvate hydratase (EC 4.2.1.11). Genes: eno (Ga0061079_11313, A0A0X3AP68)
  (2R)-2-phosphoglycerate = phosphoenolpyruvate + H2O [RHEA:10164]
Step 5 of 5: pyruvate kinase (EC 2.7.1.40). Genes: Ga0061079_10369 (A0A0X8XY46)
  pyruvate + ATP = phosphoenolpyruvate + ADP + H(+) [RHEA:18157]

Pathway: glycolysis (carbohydrate degradation) in Apibacter mensalis.
